Pathway: RNA degradation - Kitasatospora dryopteridis KL5
KEGG pathway kdr03018
Organism: Kitasatospora dryopteridis KL5 (Prokaryotes > Bacteria > Actinomycetota > Kitasatosporales)
Derived from the reference map by orthology, which does not show that the pathway is active here.
Only part of this genome's gene assignments is listed here.
Class: Genetic Information Processing > Folding, sorting and degradation

The correct processing, quality control and turnover of cellular RNA molecules are critical to many aspects in the expression of genetic information. In eukaryotes, two major pathways of mRNA decay exist and both pathways are initiated by poly(A) shortening of the mRNA. In the 5' to 3' pathway, this is followed by decapping which then permits the 5' to 3' exonucleolytic degradation of transcripts. In the 3' to 5' pathway, the exosome, a large multisubunit complex, plays a key role. The exosome exists in archaeal cells, too. In bacteria, endoribonuclease E, a key enzyme involved in RNA decay and processing, organizes a protein complex called degradosome. RNase E or R interacts with the phosphate-dependent exoribonuclease polynucleotide phosphorylase, DEAD-box helicases, and additional factors in the RNA-degrading complex.

Genes:
rho (ACQ614_23055): transcription termination factor Rho [K03628]
ppk2 (ACQ614_30370): polyphosphate kinase [K22468; EC 2.7.4.34]
